1,4-dihydroxy-2-naphthoate biosynthesis in Brevibacterium jeotgali

Class: Quinol/quinone metabolism. Proteins placed by automatic annotation (unreviewed entries).

Sub-pathway: 1,4-dihydroxy-2-naphthoate from chorismate
Step 2 of 7: 2-succinyl-5-enolpyruvyl-6-hydroxy-3-cyclohexene-1-carboxylic-acid synthase (EC 2.2.1.9). Genes: menD (BJEO58_00091, A0A2H1L0T8)
  isochorismate + 2-oxoglutarate + H(+) = 5-enolpyruvoyl-6-hydroxy-2-succinyl-cyclohex-3-ene-1-carboxylate + CO2 [RHEA:25593]
Step 4 of 7: o-succinylbenzoate synthase (EC 4.2.1.113). Genes: menC (BJEO58_00095, A0A2H1L1B2)
  (1R,6R)-6-hydroxy-2-succinyl-cyclohexa-2,4-diene-1-carboxylate = 2-succinylbenzoate + H2O [RHEA:10196]
Step 6 of 7: 1,4-dihydroxy-2-naphthoyl-CoA synthase (EC 4.1.3.36). Genes: menB (BJEO58_00096, A0A2H1L0T0)
  2-succinylbenzoyl-CoA + H(+) = 1,4-dihydroxy-2-naphthoyl-CoA + H2O [RHEA:26562]

Not placed at a step:
Other members. Genes: BJEO58_01665 (A0A2H1L586)
